Riboflavin biosynthesis in Corynebacterium glutamicum ATCC 13032

Class: Cofactor biosynthesis. Proteins placed by automatic annotation (unreviewed entries).

Sub-pathway: 5-amino-6-(D-ribitylamino)uracil from GTP
Step 2 of 4: diaminohydroxyphosphoribosylaminopyrimidine deaminase (EC 3.5.4.26); 5-amino-6-(5-phosphoribosylamino)uracil reductase (EC 1.1.1.193). Genes: Cgl1597 (Q8NQ50)
  2,5-diamino-6-hydroxy-4-(5-phosphoribosylamino)-pyrimidine + H2O + H(+) = 5-amino-6-(5-phospho-D-ribosylamino)uracil + NH4(+) [RHEA:21868]
  5-amino-6-(5-phospho-D-ribitylamino)uracil + NADP(+) = 5-amino-6-(5-phospho-D-ribosylamino)uracil + NADPH + H(+) [RHEA:17845]
